Organism: Anopheles sinensis. Proteins placed by automatic annotation (unreviewed entries).

Member: deoxyhypusine monooxygenase (EC 1.14.99.29). Genes: ASIC005343 (A0A084VJB0)
  [eIF5A protein]-deoxyhypusine + AH2 + O2 = [eIF5A protein]-hypusine + A + H2O [RHEA:14101]

Pathway: eIF5A hypusination (protein modification) in Anopheles sinensis.
